Organism: Siansivirga zeaxanthinifaciens CC-SAMT-1. Proteins placed by automatic annotation (unreviewed entries).

Sub-pathway: (S)-dihydroorotate from bicarbonate
Step 1 of 3: carbamoyl-phosphate synthase (glutamine-hydrolyzing) (EC 6.3.5.5); glutaminase (EC 3.5.1.2). Genes: carA (AW14_01075, A0A0C5WIB6)
  hydrogencarbonate + L-glutamine + 2 ATP + H2O = carbamoyl phosphate + L-glutamate + 2 ADP + phosphate + 2 H(+) [RHEA:18633]
  L-glutamine + H2O = L-glutamate + NH4(+) [RHEA:15889]
Step 2 of 3: aspartate carbamoyltransferase (EC 2.1.3.2). Genes: pyrB (AW14_11170, A0A0C5WG11)
  carbamoyl phosphate + L-aspartate = N-carbamoyl-L-aspartate + phosphate + H(+) [RHEA:20013]

Sub-pathway: orotate from (S)-dihydroorotate (quinone route)
Step 1 of 1: dihydroorotate dehydrogenase (quinone) (EC 1.3.5.2). Genes: pyrD (AW14_09570, A0A0C5WF38)
  (S)-dihydroorotate + a quinone = orotate + a quinol [RHEA:30187]

Sub-pathway: UMP from orotate
Step 1 of 2: orotate phosphoribosyltransferase (EC 2.4.2.10). Genes: pyrE (AW14_01000, A0A0C5WIA3)
  orotidine 5'-phosphate + diphosphate = orotate + 5-phospho-alpha-D-ribose 1-diphosphate [RHEA:10380]
Step 2 of 2: orotidine-5'-phosphate decarboxylase (EC 4.1.1.23). Genes: AW14_14485 (A0A0C5WC71)
  orotidine 5'-phosphate + H(+) = UMP + CO2 [RHEA:11596]

Pathway: UMP biosynthesis via de novo pathway (pyrimidine metabolism) in Siansivirga zeaxanthinifaciens CC-SAMT-1.
